One subsystem of AGORA2 Salmonella bongori serovar 44 z39 , a genome-scale metabolic model of Salmonella bongori serovar 44 z39 , version 2.01: 7 reactions and 9 genes.

1. 8-amino-7-oxononanoate synthase, EC 2.3.1.47
   L-alanine + proton + Pimeloyl-CoA ⇌ 8-Amino-7-oxononanoate + Carbon dioxide + Coenzyme A  (cytosol)
   Genes: Z005_RS08545
   MetaNetX MNXR733

2. adenosylmethionine-8-amino-7-oxononanoate transaminase, EC 2.6.1.62
   8-Amino-7-oxononanoate + S-Adenosyl-L-methionine ⇌ S-Adenosyl-4-methylthio-2-oxobutanoate + 7,8-Diaminononanoate  (cytosol)
   Genes: Z005_RS08535
   MetaNetX MNXR700

3. dethiobiotin synthase, EC 6.3.3.3
   ATP + Carbon dioxide + 7,8-Diaminononanoate → ADP + Dethiobiotin + 3 proton + hydrogenphosphate  (cytosol)
   Genes: Z005_RS08555 or Z005_RS04515
   MetaNetX MNXR1455

4. Biotin synthase, EC 2.8.1.6
   S-Adenosyl-L-methionine + Dethiobiotin + Sulfur → Biotin + 5-Deoxyadenosine + proton + L-methionine  (cytosol)
   Genes: Z005_RS08540
   MetaNetX MNXR81823

5. Biotin sulfoxide reductase, EC 1.-.-.-
   d-biotin d-sulfoxide + proton + Nicotinamide adenine dinucleotide - reduced → Biotin + Water + Nicotinamide adenine dinucleotide  (cytosol)
   Genes: Z005_RS10970
   MetaNetX MNXR26767

6. Biotin sulfoxide reductase, EC 1.-.-.-
   d-biotin d-sulfoxide + proton + Nicotinamide adenine dinucleotide phosphate - reduced → Biotin + Water + Nicotinamide adenine dinucleotide phosphate  (cytosol)
   Genes: Z005_RS10970
   MetaNetX MNXR26768

7. biotin-carboxyl-carrier-protein:carbon-dioxide ligase (ADP-forming)
   Holocarboxylase (biotin covalent bound to Lys residue of apoC) + ATP + Bicarbonate → ADP + Carboxybiotin-carboxyl-carrier protein + proton + hydrogenphosphate  (cytosol)
   Genes: Z005_RS00085 and Z005_RS20980 and Z005_RS00080 and unknown gene

Subsystem: Biotin metabolism